Pathway: Sulfur relay system - Pollicipes pollicipes (gooseneck barnacle)
KEGG pathway ppoi04122
Organism: Pollicipes pollicipes (gooseneck barnacle) (Eukaryotes > Animals > other Arthropods > Crustaceans)
The steps and any description are KEGG's general ones. This genome's genes are matched to them by orthology.
Class: Genetic Information Processing > Folding, sorting and degradation

Interactions and regulation (reference wiring, genes placed by orthology)
* Key: -> activation, -| inhibition, => induced expression, =| repressed expression, --- binding, -+- dissociation, ..> indirect effect, -/- lost interaction, ... state change.
* 119103610 [CTU1] -> Ctu2
* Nfs1 -> Uba4
* Mocs2B --- Uba4

Genes
* Mocs2B (119093979): molybdopterin synthase catalytic subunit-like [K03635; EC 2.8.1.12]
* Nfs1 (119105335): cysteine desulfurase, mitochondrial-like [K04487; EC 2.8.1.7]
* Uba4 (119108459): LOW QUALITY PROTEIN: adenylyltransferase and sulfurtransferase MOCS3-like [K11996; EC 2.7.7.80, 2.8.1.11]
* 119103610: cytoplasmic tRNA 2-thiolation protein 1-like isoform X1 [K14168; EC 2.7.7.-]
* Ctu2 (119103694): cytoplasmic tRNA 2-thiolation protein 2 [K14169]
